Galactose metabolism - Chryseobacterium oranimense
KEGG pathway cora00052
Organism: Chryseobacterium oranimense (Prokaryotes > Bacteria > Bacteroidota > Chryseobacterium)
Projected from a reference pathway through KEGG orthologs, so not all of it need apply to this organism.
Class: Metabolism > Carbohydrate metabolism

## Galactose degradation, Leloir pathway, galactose => alpha-D-glucose-1P (module M00632, complete in this genome)
1) D-Galactose <=> alpha-D-Galactose (R10619, EC 5.1.3.3). Catalysed by aldose 1-epimerase: N0B40_04145.
2) alpha-D-Galactose => alpha-D-Galactose 1-phosphate. ATP + alpha-D-Galactose <=> ADP + alpha-D-Galactose 1-phosphate (R01092, EC 2.7.1.6). Catalysed by galactokinase: galK (N0B40_04210).
3) alpha-D-Galactose 1-phosphate + UDP-glucose <=> UDP-alpha-D-galactose + D-Glucose 1-phosphate. UDP-glucose + alpha-D-Galactose 1-phosphate <=> D-Glucose 1-phosphate + UDP-alpha-D-galactose (R00955, EC 2.7.7.12). Catalysed by UDPglucose--hexose-1-phosphate uridylyltransferase: N0B40_04215.
4) UDP-alpha-D-galactose <=> UDP-glucose. UDP-glucose <=> UDP-alpha-D-galactose (R00291, EC 5.1.3.2). Catalysed by UDP-glucose 4-epimerase: galE (N0B40_08290).

## Further reactions
* D-Tagatose 6-phosphate <=> D-Tagatose 1,6-bisphosphate. D-Tagatose 6-phosphate + ATP <=> D-Tagatose 1,6-bisphosphate + ADP (R03236, EC 2.7.1.11). Catalysed by 6-phosphofructokinase 1: pfkA (N0B40_19315).
* D-Tagatose 6-phosphate <=> D-Tagatose 1,6-bisphosphate. CTP + D-Tagatose 6-phosphate <=> CDP + D-Tagatose 1,6-bisphosphate (R03237, EC 2.7.1.11). Catalysed by 6-phosphofructokinase 1: pfkA.
* D-Tagatose 6-phosphate <=> D-Tagatose 1,6-bisphosphate. UTP + D-Tagatose 6-phosphate <=> UDP + D-Tagatose 1,6-bisphosphate (R03238, EC 2.7.1.11). Catalysed by 6-phosphofructokinase 1: pfkA.
* D-Tagatose 6-phosphate <=> D-Tagatose 1,6-bisphosphate. ITP + D-Tagatose 6-phosphate <=> IDP + D-Tagatose 1,6-bisphosphate (R03239, EC 2.7.1.11). Catalysed by 6-phosphofructokinase 1: pfkA.
* D-Galactose <=> D-Tagatose (R13545, EC 5.3.1.4). Catalysed by L-arabinose isomerase: araA (N0B40_04140).
* alpha-D-Glucose <=> alpha-D-Glucose 6-phosphate. ATP + alpha-D-Glucose <=> ADP + alpha-D-Glucose 6-phosphate (R01786, EC 2.7.1.2). Catalysed by glucokinase: N0B40_09695; glucokinase: N0B40_16445.
* D-Glucose 1-phosphate <=> alpha-D-Glucose 6-phosphate (R00959, EC 5.4.2.2). Catalysed by phosphoglucomutase: N0B40_05440.

## Modules complete in this genome
* Galactose degradation, Leloir pathway, galactose => alpha-D-glucose-1P (M00632)
* UDP-Gal biosynthesis, Gal => UDP-Gal (M00554)
